phosphatidylcholine biosynthesis IV

Organism: Solanum melongena
Source: EggplantCyc enzyme list, placed on PMN pathways by enzyme name (computationally predicted pathway/genome database)

Steps:
1. S-adenosyl-L-methionine + O-phosphoethanolamine => H+ + S-adenosyl-L-homocysteine + N-methylethanolamine phosphate (EC 2.1.1.103; 2.1.1.103-RXN)
   enzyme: phosphoethanolamine N-methyltransferase, encoded by SME2.5_04242.1_G00007.1, SME2.5_04732.1_G00001.1, SME2.5_08647.1_G00004.1, SME2.5_00008.1_G00043.1, SME2.5_00011.1_G00020.1
2. S-adenosyl-L-methionine + N-methylethanolamine phosphate => H+ + N-dimethylethanolamine phosphate + S-adenosyl-L-homocysteine (EC 2.1.1.103; RXN-5642)
   no enzyme is linked to this step in the database
3. H+ + N-dimethylethanolamine phosphate + CTP => CDP-N-dimethylethanolamine + diphosphate (EC 2.7.7; RXN4FS-3)
   no enzyme is linked to this step in the database
4. CDP-N-dimethylethanolamine + a 1,2-diacyl-sn-glycerol => a phosphatidyl-N-dimethylethanolamine + CMP + H+ (EC 2.7.8; RXN4FS-4)
   no enzyme is linked to this step in the database
5. S-adenosyl-L-methionine + a phosphatidyl-N-dimethylethanolamine => a phosphatidylcholine + S-adenosyl-L-homocysteine + H+ (EC 2.1.1.71; RXN4FS-2)
   no enzyme is linked to this step in the database

Genes (5): SME2.5_04242.1_G00007.1, SME2.5_04732.1_G00001.1, SME2.5_08647.1_G00004.1, SME2.5_00008.1_G00043.1, SME2.5_00011.1_G00020.1

Identifier: PWY4FS-4
Pathway class: Phosphatidylcholine Biosynthesis
Evidence in the reference record: experimental
References: PMID 7998981, 16666464, 16666397

Summary (from the reference record of this pathway):
Phosphatidylcholine is one of the major constituents of membrane phospholipids (see superpathway of phospholipid biosynthesis II (plants)). The phosphatidylcholine biosynthetic pathways vary among different organisms. There are at least four alternative routes have been reported in plants. Two additional routes were reported in animals[PMID 438165] and bacteria[PMID 10858449]. 1) The Kennedy pathway (phosphatidylcholine biosynthesis I) depends on choline kinase and on the availability of choline. 2) The second pathway (phosphatidylcholine biosynthesis II) depends on three consecutive N-methylation steps that are carried out on phospho-bases, phosphoethanolamine, phospho-N-methylethanolamine, and phospho-N-dimethylethanolamine. 3) The third pathway (phosphatidylcholine biosynthesis IV) depends on an initial N-methylation with phospho-base phosphoethanolamine, and followed by two downstream N-methylations on phosphatidyl-bases, phosphatidyl-N-methylethanolamine and phosphatidyl-N-dimethylethanolamine. In plants, phosphatidyl-N-methylethanolamine is believed to be derived from CDP-methylethanolamine, whereas in animals, it is a direct methylation product from phosphatidylethanolamine[PMID 438165]. 4) The forth pathway (depicted here) depends on two N-methylations with phospho-base phosphoethanolamine and phospho-N-methylethanolamine, followed by a downstream N-methylation on phosphatidyl-base phosphatidyl-N-dimethylethanolamine. Radio tracer experiments with crude cell extracts suggested such a pathway in carrot[PMID 16666464] and in olive[PMID 7998981].
